Protein modification > phosphorylation > protein aspartate phosphatase superfamily > FCP phosphatase families > subcluster D phosphatase
Zoysia japonica ssp. nagirizaki, MapMan bin assignment (PLAZA 5.0)

Identifier: 18.4.26.1.2
Parent bin: Protein modification > phosphorylation > protein aspartate phosphatase superfamily > FCP phosphatase families

Genes assigned to this bin (2):
- Zjn_sc00037.1.g04150.1.am.mk
- Zjn_sc00072.1.g00280.1.am.mk
